# Fatty acid biosynthesis - Prochlorococcus sp. MIT 0604
KEGG pathway prc00061
Organism: Prochlorococcus sp. MIT 0604 (Prokaryotes > Bacteria > Cyanobacteriota > Prochlorococcus)
Projected from a reference pathway through KEGG orthologs, so not all of it need apply to this organism.
Class: Metabolism > Lipid metabolism

Fatty acid biosynthesis, elongation (module M00083, complete in this genome):
1. Acetyl-[acyl-carrier protein] + Malonyl-[acyl-carrier protein] => Acetoacetyl-[acp]. Acetyl-[acyl-carrier protein] + Malonyl-[acyl-carrier protein] <=> Acetoacetyl-[acp] + CO2 + Acyl-carrier protein (R04355, EC 2.3.1.179). Catalysed by 3-oxoacyl-[acyl-carrier-protein] synthase II: EW14_1967.
2. Acetoacetyl-[acp] <=> (3R)-3-Hydroxybutanoyl-[acyl-carrier protein]. (3R)-3-Hydroxybutanoyl-[acyl-carrier protein] + NADP+ <=> Acetoacetyl-[acp] + NADPH + H+ (R04533, EC 1.1.1.100). Catalysed by 3-oxoacyl-[acyl-carrier protein] reductase: EW14_0496.
3. (3R)-3-Hydroxybutanoyl-[acyl-carrier protein] <=> But-2-enoyl-[acyl-carrier protein]. (3R)-3-Hydroxybutanoyl-[acyl-carrier protein] <=> But-2-enoyl-[acyl-carrier protein] + H2O (R04428, EC 4.2.1.59). Catalysed by 3-hydroxyacyl-[acyl-carrier-protein] dehydratase: EW14_1639.
4. But-2-enoyl-[acyl-carrier protein] <=> Butyryl-[acp]. Butyryl-[acp] + NAD+ <=> But-2-enoyl-[acyl-carrier protein] + NADH + H+ (R04429, EC 1.3.1.9). Catalysed by enoyl-[acyl-carrier protein] reductase I: EW14_0326. Alternatively: Butyryl-[acp] + NADP+ <=> But-2-enoyl-[acyl-carrier protein] + NADPH + H+ (R04430, EC 1.3.1.10). Catalysed by enoyl-[acyl-carrier protein] reductase I: EW14_0326.
5. Butyryl-[acp] + Malonyl-[acyl-carrier protein] => 3-Oxohexanoyl-[acp]. Butyryl-[acp] + Malonyl-[acyl-carrier protein] <=> 3-Oxohexanoyl-[acp] + CO2 + Acyl-carrier protein (R04952, EC 2.3.1.179). Catalysed by 3-oxoacyl-[acyl-carrier-protein] synthase II: EW14_1967.
6. 3-Oxohexanoyl-[acp] <=> (3R)-3-Hydroxyhexanoyl-[acyl-carrier protein]. (3R)-3-Hydroxyhexanoyl-[acyl-carrier protein] + NADP+ <=> 3-Oxohexanoyl-[acp] + NADPH + H+ (R04953, EC 1.1.1.100). Catalysed by 3-oxoacyl-[acyl-carrier protein] reductase: EW14_0496.
7. (3R)-3-Hydroxyhexanoyl-[acyl-carrier protein] <=> trans-Hex-2-enoyl-[acp]. (3R)-3-Hydroxyhexanoyl-[acyl-carrier protein] <=> trans-Hex-2-enoyl-[acp] + H2O (R04954, EC 4.2.1.59). Catalysed by 3-hydroxyacyl-[acyl-carrier-protein] dehydratase: EW14_1639.
8. trans-Hex-2-enoyl-[acp] <=> Hexanoyl-[acp]. Hexanoyl-[acp] + NAD+ <=> trans-Hex-2-enoyl-[acp] + NADH + H+ (R04955, EC 1.3.1.9). Catalysed by enoyl-[acyl-carrier protein] reductase I: EW14_0326. Alternatively: Hexanoyl-[acp] + NADP+ <=> trans-Hex-2-enoyl-[acp] + NADPH + H+ (R04956, EC 1.3.1.10). Catalysed by enoyl-[acyl-carrier protein] reductase I: EW14_0326.
9. Hexanoyl-[acp] + Malonyl-[acyl-carrier protein] => 3-Oxooctanoyl-[acp]. Hexanoyl-[acp] + Malonyl-[acyl-carrier protein] <=> 3-Oxooctanoyl-[acp] + CO2 + Acyl-carrier protein (R04957, EC 2.3.1.179). Catalysed by 3-oxoacyl-[acyl-carrier-protein] synthase II: EW14_1967.
10. 3-Oxooctanoyl-[acp] <=> (3R)-3-Hydroxyoctanoyl-[acyl-carrier protein]. (3R)-3-Hydroxyoctanoyl-[acyl-carrier protein] + NADP+ <=> 3-Oxooctanoyl-[acp] + NADPH + H+ (R04536, EC 1.1.1.100). Catalysed by 3-oxoacyl-[acyl-carrier protein] reductase: EW14_0496.
11. (3R)-3-Hydroxyoctanoyl-[acyl-carrier protein] <=> trans-Oct-2-enoyl-[acp]. (3R)-3-Hydroxyoctanoyl-[acyl-carrier protein] <=> trans-Oct-2-enoyl-[acp] + H2O (R04537, EC 4.2.1.59). Catalysed by 3-hydroxyacyl-[acyl-carrier-protein] dehydratase: EW14_1639.
12. trans-Oct-2-enoyl-[acp] <=> Octanoyl-[acp]. Octanoyl-[acp] + NAD+ <=> trans-Oct-2-enoyl-[acp] + NADH + H+ (R04958, EC 1.3.1.9). Catalysed by enoyl-[acyl-carrier protein] reductase I: EW14_0326. Alternatively: Octanoyl-[acp] + NADP+ <=> trans-Oct-2-enoyl-[acp] + NADPH + H+ (R04959, EC 1.3.1.10). Catalysed by enoyl-[acyl-carrier protein] reductase I: EW14_0326.
13. Octanoyl-[acp] + Malonyl-[acyl-carrier protein] => 3-Oxodecanoyl-[acp]. Octanoyl-[acp] + Malonyl-[acyl-carrier protein] <=> 3-Oxodecanoyl-[acp] + CO2 + Acyl-carrier protein (R04960, EC 2.3.1.179). Catalysed by 3-oxoacyl-[acyl-carrier-protein] synthase II: EW14_1967.
14. 3-Oxodecanoyl-[acp] <=> (3R)-3-Hydroxydecanoyl-[acyl-carrier protein]. (3R)-3-Hydroxydecanoyl-[acyl-carrier protein] + NADP+ <=> 3-Oxodecanoyl-[acp] + NADPH (R04534, EC 1.1.1.100). Catalysed by 3-oxoacyl-[acyl-carrier protein] reductase: EW14_0496.
15. (3R)-3-Hydroxydecanoyl-[acyl-carrier protein] <=> trans-Dec-2-enoyl-[acp]. (3R)-3-Hydroxydecanoyl-[acyl-carrier protein] <=> trans-Dec-2-enoyl-[acp] + H2O (R04535, EC 4.2.1.59). Catalysed by 3-hydroxyacyl-[acyl-carrier-protein] dehydratase: EW14_1639.
16. trans-Dec-2-enoyl-[acp] <=> Decanoyl-[acp]. Decanoyl-[acp] + NAD+ <=> trans-Dec-2-enoyl-[acp] + NADH + H+ (R04961, EC 1.3.1.9). Catalysed by enoyl-[acyl-carrier protein] reductase I: EW14_0326. Alternatively: Decanoyl-[acp] + NADP+ <=> trans-Dec-2-enoyl-[acp] + NADPH + H+ (R04962, EC 1.3.1.10). Catalysed by enoyl-[acyl-carrier protein] reductase I: EW14_0326.
17. Decanoyl-[acp] + Malonyl-[acyl-carrier protein] => 3-Oxododecanoyl-[acp]. Decanoyl-[acp] + Malonyl-[acyl-carrier protein] <=> 3-Oxododecanoyl-[acp] + CO2 + Acyl-carrier protein (R04963, EC 2.3.1.179). Catalysed by 3-oxoacyl-[acyl-carrier-protein] synthase II: EW14_1967.
18. 3-Oxododecanoyl-[acp] <=> (3R)-3-Hydroxydodecanoyl-[acyl-carrier protein]. (3R)-3-Hydroxydodecanoyl-[acyl-carrier protein] + NADP+ <=> 3-Oxododecanoyl-[acp] + NADPH + H+ (R04964, EC 1.1.1.100). Catalysed by 3-oxoacyl-[acyl-carrier protein] reductase: EW14_0496.
19. (3R)-3-Hydroxydodecanoyl-[acyl-carrier protein] <=> trans-Dodec-2-enoyl-[acp]. (3R)-3-Hydroxydodecanoyl-[acyl-carrier protein] <=> trans-Dodec-2-enoyl-[acp] + H2O (R04965, EC 4.2.1.59). Catalysed by 3-hydroxyacyl-[acyl-carrier-protein] dehydratase: EW14_1639.
20. trans-Dodec-2-enoyl-[acp] <=> Dodecanoyl-[acyl-carrier protein]. Dodecanoyl-[acyl-carrier protein] + NAD+ <=> trans-Dodec-2-enoyl-[acp] + NADH + H+ (R04724, EC 1.3.1.9). Catalysed by enoyl-[acyl-carrier protein] reductase I: EW14_0326. Alternatively: Dodecanoyl-[acyl-carrier protein] + NADP+ <=> trans-Dodec-2-enoyl-[acp] + NADPH + H+ (R04725, EC 1.3.1.10). Catalysed by enoyl-[acyl-carrier protein] reductase I: EW14_0326.
21. Dodecanoyl-[acyl-carrier protein] + Malonyl-[acyl-carrier protein] => 3-Oxotetradecanoyl-[acp]. Dodecanoyl-[acyl-carrier protein] + Malonyl-[acyl-carrier protein] <=> 3-Oxotetradecanoyl-[acp] + CO2 + Acyl-carrier protein (R04726, EC 2.3.1.179). Catalysed by 3-oxoacyl-[acyl-carrier-protein] synthase II: EW14_1967.
22. 3-Oxotetradecanoyl-[acp] <=> (3R)-3-Hydroxytetradecanoyl-[acyl-carrier protein]. (3R)-3-Hydroxytetradecanoyl-[acyl-carrier protein] + NADP+ <=> 3-Oxotetradecanoyl-[acp] + NADPH + H+ (R04566, EC 1.1.1.100). Catalysed by 3-oxoacyl-[acyl-carrier protein] reductase: EW14_0496.
23. (3R)-3-Hydroxytetradecanoyl-[acyl-carrier protein] <=> trans-Tetradec-2-enoyl-[acp]. (3R)-3-Hydroxytetradecanoyl-[acyl-carrier protein] <=> trans-Tetradec-2-enoyl-[acp] + H2O (R04568, EC 4.2.1.59). Catalysed by 3-hydroxyacyl-[acyl-carrier-protein] dehydratase: EW14_1639.
24. trans-Tetradec-2-enoyl-[acp] <=> Tetradecanoyl-[acp]. Tetradecanoyl-[acp] + NAD+ <=> trans-Tetradec-2-enoyl-[acp] + NADH + H+ (R04966, EC 1.3.1.9). Catalysed by enoyl-[acyl-carrier protein] reductase I: EW14_0326. Alternatively: Tetradecanoyl-[acp] + NADP+ <=> trans-Tetradec-2-enoyl-[acp] + NADPH + H+ (R04967, EC 1.3.1.10). Catalysed by enoyl-[acyl-carrier protein] reductase I: EW14_0326.
25. Tetradecanoyl-[acp] + Malonyl-[acyl-carrier protein] => 3-Oxohexadecanoyl-[acp]. Tetradecanoyl-[acp] + Malonyl-[acyl-carrier protein] <=> 3-Oxohexadecanoyl-[acp] + CO2 + Acyl-carrier protein (R04968, EC 2.3.1.179). Catalysed by 3-oxoacyl-[acyl-carrier-protein] synthase II: EW14_1967.
26. 3-Oxohexadecanoyl-[acp] <=> (3R)-3-Hydroxypalmitoyl-[acyl-carrier protein]. (3R)-3-Hydroxypalmitoyl-[acyl-carrier protein] + NADP+ <=> 3-Oxohexadecanoyl-[acp] + NADPH + H+ (R04543, EC 1.1.1.100). Catalysed by 3-oxoacyl-[acyl-carrier protein] reductase: EW14_0496.
27. (3R)-3-Hydroxypalmitoyl-[acyl-carrier protein] <=> trans-Hexadec-2-enoyl-[acp]. (3R)-3-Hydroxypalmitoyl-[acyl-carrier protein] <=> trans-Hexadec-2-enoyl-[acp] + H2O (R04544, EC 4.2.1.59). Catalysed by 3-hydroxyacyl-[acyl-carrier-protein] dehydratase: EW14_1639.
28. trans-Hexadec-2-enoyl-[acp] <=> Hexadecanoyl-[acp]. Hexadecanoyl-[acp] + NAD+ <=> trans-Hexadec-2-enoyl-[acp] + NADH + H+ (R04969, EC 1.3.1.9). Catalysed by enoyl-[acyl-carrier protein] reductase I: EW14_0326. Alternatively: Hexadecanoyl-[acp] + NADP+ <=> trans-Hexadec-2-enoyl-[acp] + NADPH + H+ (R04970, EC 1.3.1.10). Catalysed by enoyl-[acyl-carrier protein] reductase I: EW14_0326.

Fatty acid biosynthesis, initiation (module M00082, complete in this genome):
1. Acetyl-CoA <=> Malonyl-CoA. ATP + Acetyl-CoA + HCO3- <=> ADP + Orthophosphate + Malonyl-CoA (R00742, EC 6.4.1.2). Catalysed by acetyl-CoA carboxylase, biotin carboxylase subunit: EW14_0079; acetyl-CoA carboxylase carboxyl transferase subunit alpha: EW14_0580; acetyl-CoA carboxylase carboxyl transferase subunit beta: EW14_0876; acetyl-CoA carboxylase biotin carboxyl carrier protein: EW14_0027.
2. Malonyl-CoA => Malonyl-[acyl-carrier protein]. Malonyl-CoA + Acyl-carrier protein <=> CoA + Malonyl-[acyl-carrier protein] (R01626, EC 2.3.1.39). Catalysed by [acyl-carrier-protein] S-malonyltransferase: EW14_0179.
3. From the substrate of step 1: Acetyl-CoA => Acetyl-[acyl-carrier protein]. Reaction R01624. No gene is listed for this step.
4. Acetyl-[acyl-carrier protein] + Malonyl-[acyl-carrier protein] => Acetoacetyl-[acp]. Reaction R04355 (EW14_1967), as in step 1 of module M00083.
* Alternative to steps 3-4: Acetyl-CoA + Malonyl-[acyl-carrier protein] => Acetoacetyl-[acp]. Acetyl-CoA + Malonyl-[acyl-carrier protein] <=> Acetoacetyl-[acp] + CoA + CO2 (R10707, EC 2.3.1.180). Catalysed by 3-oxoacyl-[acyl-carrier-protein] synthase III: EW14_0178.

Further reactions:
* Hexadecanoic acid => Palmitoyl-CoA. ATP + Hexadecanoic acid + CoA <=> AMP + Palmitoyl-CoA + Diphosphate (R01280, EC 6.2.1.3). Catalysed by long-chain-fatty-acid---CoA ligase: EW14_0440.
* Acyl-[acyl-carrier protein] + Malonyl-[acyl-carrier protein] => 3-Oxoacyl-[acyl-carrier protein]. Acyl-[acyl-carrier protein] + Malonyl-[acyl-carrier protein] <=> 3-Oxoacyl-[acyl-carrier protein] + CO2 + Acyl-carrier protein (R02768, EC 2.3.1.179). Catalysed by 3-oxoacyl-[acyl-carrier-protein] synthase II: EW14_1967.
* 3-Oxoacyl-[acyl-carrier protein] <=> (3R)-3-Hydroxyacyl-[acyl-carrier protein]. (3R)-3-Hydroxyacyl-[acyl-carrier protein] + NADP+ <=> 3-Oxoacyl-[acyl-carrier protein] + NADPH + H+ (R02767, EC 1.1.1.100). Catalysed by 3-oxoacyl-[acyl-carrier protein] reductase: EW14_0496.
* (3R)-3-Hydroxyacyl-[acyl-carrier protein] <=> trans-2,3-Dehydroacyl-[acyl-carrier protein]. (3R)-3-Hydroxyacyl-[acyl-carrier protein] <=> trans-2,3-Dehydroacyl-[acyl-carrier protein] + H2O (R10208, EC 4.2.1.59). Catalysed by 3-hydroxyacyl-[acyl-carrier-protein] dehydratase: EW14_1639.
* trans-2,3-Dehydroacyl-[acyl-carrier protein] <=> Acyl-[acyl-carrier protein]. Acyl-[acyl-carrier protein] + NAD+ <=> trans-2,3-Dehydroacyl-[acyl-carrier protein] + NADH + H+ (R01403, EC 1.3.1.9). Catalysed by enoyl-[acyl-carrier protein] reductase I: EW14_0326.
* trans-2,3-Dehydroacyl-[acyl-carrier protein] <=> Acyl-[acyl-carrier protein]. Acyl-[acyl-carrier protein] + NADP+ <=> trans-2,3-Dehydroacyl-[acyl-carrier protein] + NADPH + H+ (R01404, EC 1.3.1.10). Catalysed by enoyl-[acyl-carrier protein] reductase I: EW14_0326.
* Hexadecanoyl-[acp] + Malonyl-[acyl-carrier protein] => 3-Oxostearoyl-[acp]. Hexadecanoyl-[acp] + Malonyl-[acyl-carrier protein] <=> 3-Oxostearoyl-[acp] + Acyl-carrier protein + CO2 (R07762, EC 2.3.1.179). Catalysed by 3-oxoacyl-[acyl-carrier-protein] synthase II: EW14_1967.
* 3-Oxostearoyl-[acp] <=> (3R)-3-Hydroxyoctadecanoyl-[acyl-carrier protein]. 3-Oxostearoyl-[acp] + NADPH + H+ <=> (3R)-3-Hydroxyoctadecanoyl-[acyl-carrier protein] + NADP+ (R07763, EC 1.1.1.100). Catalysed by 3-oxoacyl-[acyl-carrier protein] reductase: EW14_0496.
* (3R)-3-Hydroxyoctadecanoyl-[acyl-carrier protein] <=> (2E)-Octadecenoyl-[acp]. (3R)-3-Hydroxyoctadecanoyl-[acyl-carrier protein] <=> (2E)-Octadecenoyl-[acp] + H2O (R07764, EC 2.3.1.-, 4.2.1.-). Catalysed by 3-hydroxyacyl-[acyl-carrier-protein] dehydratase: EW14_1639.
* (2E)-Octadecenoyl-[acp] <=> Octadecanoyl-[acyl-carrier protein]. (2E)-Octadecenoyl-[acp] + NADH + H+ <=> Octadecanoyl-[acyl-carrier protein] + NAD+ (R07765, EC 1.3.1.9). Catalysed by enoyl-[acyl-carrier protein] reductase I: EW14_0326.
* Long-chain fatty acid => Long-chain acyl-CoA. ATP + Long-chain fatty acid + CoA <=> AMP + Diphosphate + Long-chain acyl-CoA (R00390, EC 6.2.1.3). Catalysed by long-chain-fatty-acid---CoA ligase: EW14_0440.

Other genes on the map:
* EW14_1966: Acyl carrier protein [K02078]

Modules complete in this genome:
* beta-Oxidation, acyl-CoA synthesis (M00086)
* Fatty acid biosynthesis, initiation (M00082)
* Fatty acid biosynthesis, elongation (M00083)
